Amino acids regulate mTORC1

Organism: Mus musculus
Source: Reactome R-MMU-9639288; GO: cellular response to amino acid starvation (GO:0034198)

Inferred computationally, by protein orthology, from the curated human pathway; names of forms and residue numbers follow that pathway's proteins.

Part of: Cellular response to starvation

PMID: 25567907, 29311260, 29236692, 15878852, 17470430, 29053970, 26972053, 29078414, 26586190, 27648300, 18604198, 22053050, 29123071, 30061680, 18497260, 25561175, 25457612, 25567906, 25263562, 30844724, 24529380, 16098514, 29056322, 28768171, 27487210, 28686218, 28199306, 15854902, 28066558, 20381137, 26378229, 26449471, 30181260, 30602761

Steps, following the curated links (steps without a link are placed after those that make their inputs):

Step 1: SESN1,2 binds L-leucine and dissociates from GATOR2
Inputs: KICSTOR:GATOR1:GATOR2:SESN1,2 [lysosomal membrane] + L-Leu [cytosol]
Outputs: SESN1,2:L-Leu [cytosol] + KICSTOR:GATOR1:GATOR2 [lysosomal membrane]
Where:
  KICSTOR:GATOR1:GATOR2:SESN1,2 = complex of GATOR2:SESN1,2, KICSTOR:GATOR1
  GATOR2:SESN1,2 = complex of GATOR2, SESN1,2
  GATOR2 = complex of SEH1L, Mios, WDR59, Wdr24, SEC13
  SESN1,2 = any of SESN1-1 (Sesn1), SESN2
  KICSTOR:GATOR1 = complex of GATOR1, KICSTOR
  GATOR1 = complex of NPRL3, NPRL2, DEPDC5
  KICSTOR = complex of SZT2, Kics2, ITFG2, KPTN
  L-Leu = L-leucine zwitterion
  SESN1,2:L-Leu = complex of L-Leu, SESN1,2
  KICSTOR:GATOR1:GATOR2 = complex of GATOR2, KICSTOR:GATOR1
PMID: 28199306, 25819761, 25259925, 26449471, 25457612, 28199315, 25263562, 27308486, 26586190
Next: step 8, step 2

Step 2: RRAGC,D exchanges GTP for GDP
Inputs: GDP [cytosol] + v-ATPase:Ragulator:RRAGA,B:GDP:RRAGC,D:GTP [lysosomal membrane]
Outputs: v-ATPase:Ragulator:RRAGA,B:GDP:RRAGC,D:GDP [lysosomal membrane] + GTP [cytosol]
Catalysed by: v-ATPase:Ragulator:RRAGA,B:GDP:RRAGC,D:GTP [lysosomal membrane], guanyl-nucleotide exchange factor activity (active unit: Ragulator)
Where:
  v-ATPase:Ragulator:RRAGA,B:GDP:RRAGC,D:GTP = complex of v-ATPase:Ragulator, RagA,B:GDP:RagC,D:GTP
  v-ATPase:Ragulator = complex of Ragulator, v-ATPase
  Ragulator = complex of Lamtor1, Lamtor5, Lamtor2, Lamtor4, Lamtor3
  v-ATPase = complex of ATP6V1, ATP6V0
  ATP6V1 = complex of ATP6V1G dimer, ATP6V1E, Atp6v1h, ATP6V1A trimer, Atp6v1d, ATP6V1C, Atp6v1f, ATP6V1B trimer
  ATP6V1G dimer = complex of 2 ATP6V1G
  ATP6V1G = any of Atp6v1g1, Atp6v1g2, Atp6v1g3
  ATP6V1E = any of Atp6v1e1, Atp6v1e2
  ATP6V1A trimer = complex of 3 Atp6v1a
  ATP6V1C = any of Atp6v1c1, Atp6v1c2
  ATP6V1B trimer = complex of 3 ATP6V1B
  ATP6V1B = any of Atp6v1b1, Atp6v1b2
  ATP6V0 = complex of ATP6V0E, ATP6V0D, ATP6V0C hexamer, TCIRG1, Atp6v0b
  ATP6V0E = any of Atp6v0e1 (Atp6v0e)(1-81), Atp6v0e2
  ATP6V0D = any of Atp6v0d1, Atp6v0d2
  ATP6V0C hexamer = complex of 6 Atp6v0c
  RagA,B:GDP:RagC,D:GTP = complex of RRAGC,D:GTP, RRAGA,B:GDP
  RRAGC,D:GTP = any of RRAGC:GTP, RRAGD:GTP
  RRAGC:GTP = complex of RRAGC, GTP
  RRAGD:GTP = complex of GTP, RRAGD
  RRAGA,B:GDP = any of RRAGA:GDP, RRAGB:GDP
  RRAGA:GDP = complex of RRAGA, GDP
  RRAGB:GDP = complex of RRAGB, GDP
  v-ATPase:Ragulator:RRAGA,B:GDP:RRAGC,D:GDP = complex of v-ATPase:Ragulator, RRAGA,B:GDP:RRAGC,D:GDP
  RRAGA,B:GDP:RRAGC,D:GDP = complex of RRAGC,RRAGD:GDP, RRAGA,B:GDP
  RRAGC,RRAGD:GDP = any of RRAGC:GDP, RRAGD:GDP
  RRAGC:GDP = complex of RRAGC, GDP
  RRAGD:GDP = complex of GDP, RRAGD
PMID: 30181260
Next: step 3

Step 3: v-ATPase:Ragulator:RagA,B:GDP:RagC,D:GDP binds SLC38A9:Arginine
Inputs: SLC38A9:L-Arg + v-ATPase:Ragulator:RRAGA,B:GDP:RRAGC,D:GDP
Outputs: v-ATPase:Ragulator:RRAGA,B:GDP:RRAGC,D:GDP:SLC38A9:Arg
Takes place in: lysosomal membrane
Where:
  SLC38A9:L-Arg = complex of L-Arg, Slc38a9
  L-Arg = L-argininium(1+)
  v-ATPase:Ragulator:RRAGA,B:GDP:RRAGC,D:GDP:SLC38A9:Arg = complex of SLC38A9:L-Arg, v-ATPase:Ragulator:RRAGA,B:GDP:RRAGC,D:GDP
PMID: 25561175, 29053970, 25567906, 30181260
Next: step 4

Step 4: RRAGA,B exchanges GDP for GTP
Inputs: v-ATPase:Ragulator:RRAGA,B:GDP:RRAGC,D:GDP:SLC38A9:Arg [lysosomal membrane] + GTP [cytosol]
Outputs: GDP [cytosol] + v-ATPase:Ragulator:RRAGA,B:GTP:RRAGC,D:GDP:SLC38A9:Arg [lysosomal membrane]
Catalysed by: v-ATPase:Ragulator:RRAGA,B:GDP:RRAGC,D:GDP:SLC38A9:Arg [lysosomal membrane], guanyl-nucleotide exchange factor activity (active unit: SLC38A9:L-Arg)
Inhibited by: SH3BP4 [cytosol]
Where:
  v-ATPase:Ragulator:RRAGA,B:GTP:RRAGC,D:GDP:SLC38A9:Arg = complex of v-ATPase:Ragulator:RRAGA,B:GTP:RRAGC,D:GDP, SLC38A9:L-Arg
  v-ATPase:Ragulator:RRAGA,B:GTP:RRAGC,D:GDP = complex of v-ATPase:Ragulator, RagA,B:GTP:RagC,D:GDP
  RagA,B:GTP:RagC,D:GDP = complex of RRAGC,RRAGD:GDP, RRAGA, RRAGB:GTP
  RRAGA, RRAGB:GTP = any of RRAGA:GTP, RRAGB:GTP
  RRAGA:GTP = complex of RRAGA, GTP
  RRAGB:GTP = complex of RRAGB, GTP
PMID: 22575674, 29056322, 30181260, 22980980
Next: step 5

Step 5: v-ATPase:Ragulator:RRAGA,B:GTP:RRAGC,D:GDP:SLC38A9:Arginine dissociates yielding v-ATPase:Ragulator:RRAGA,B:GTP:RRAGC,D:GDP and SLC38A9:Arginine
Inputs: v-ATPase:Ragulator:RRAGA,B:GTP:RRAGC,D:GDP:SLC38A9:Arg
Outputs: SLC38A9:L-Arg + v-ATPase:Ragulator:RRAGA,B:GTP:RRAGC,D:GDP
Takes place in: lysosomal membrane
PMID: 30181260
Next: step 6

Step 6: v-ATPase:Ragulator:RRAGA,B:GTP:RRAGC,D:GDP binds mTORC1
Inputs: v-ATPase:Ragulator:RRAGA,B:GTP:RRAGC,D:GDP [lysosomal membrane] + mTORC1 [cytosol]
Outputs: v-ATPase:Ragulator:RRAGA,B:GTP:RRAGC,D:GDP:mTORC1 [lysosomal membrane]
Where:
  mTORC1 = complex of MTOR, MLST8, RPTOR
  v-ATPase:Ragulator:RRAGA,B:GTP:RRAGC,D:GDP:mTORC1 = complex of v-ATPase:Ragulator:RRAGA,B:GTP:RRAGC,D:GDP, mTORC1
PMID: 18604198, 22053050, 30061680, 20381137, 18497260
Next: step 7

Step 7: mTORC1 binds RHEB:GTP
Inputs: RHEB:GTP + v-ATPase:Ragulator:RRAGA,B:GTP:RRAGC,D:GDP:mTORC1
Outputs: v-ATPase:Ragulator:RRAGA,B:GTP:RRAGC,D:GDP:mTORC1:RHEB:GTP
Takes place in: lysosomal membrane
Where:
  RHEB:GTP = complex of RHEB, GTP
  v-ATPase:Ragulator:RRAGA,B:GTP:RRAGC,D:GDP:mTORC1:RHEB:GTP = complex of RHEB:GTP, v-ATPase:Ragulator:RRAGA,B:GTP:RRAGC,D:GDP:mTORC1
PMID: 15854902, 16098514, 29236692, 15878852, 17470430

Step 8: RRAGC,D hydrolyzes GTP
Inputs: v-ATPase:Ragulator:RRAGA,B:GDP:RRAGC,D:GTP [lysosomal membrane]
Outputs: v-ATPase:Ragulator:RRAGA,B:GDP:RRAGC,D:GDP [lysosomal membrane] + Pi [cytosol]
Catalysed by: v-ATPase:Ragulator:RRAGA,B:GDP:RRAGC,D:GTP [lysosomal membrane], GTPase activity (active unit: RRAGC,D:GTP) (EC 3.6.5.-)
Activators (+): FLCN:FNIP1,2 [cytosol]
Where:
  FLCN:FNIP1,2 = complex of FNIP1,2, FLCN
  FNIP1,2 = any of FNIP1, FNIP2
PMID: 24095279, 29056322, 24081491

Step 9: CASTOR1 in CASTOR1:CASTOR2 binds L-arginine and dissociates from GATOR2
Inputs: L-Arg [cytosol] + KICSTOR:GATOR1:GATOR2:CASTOR1:CASTOR2 [lysosomal membrane]
Outputs: CASTOR1:L-Arg:CASTOR2 [cytosol] + KICSTOR:GATOR1:GATOR2 [lysosomal membrane]
Where:
  KICSTOR:GATOR1:GATOR2:CASTOR1:CASTOR2 = complex of GATOR2:CASTOR1:CASTOR2, KICSTOR:GATOR1
  GATOR2:CASTOR1:CASTOR2 = complex of CASTOR1:CASTOR2, GATOR2
  CASTOR1:CASTOR2 = complex of Castor2, Castor1
  CASTOR1:L-Arg:CASTOR2 = complex of Castor2, CASTOR1:L-Arg
  CASTOR1:L-Arg = complex of L-Arg, Castor1
PMID: 27648300, 28199306, 28066558, 27487210, 26972053

Step 10: CASTOR1 homodimer binds L-arginine and dissociates from GATOR2
Inputs: 2 L-Arg [cytosol] + KICSTOR:GATOR1:GATOR2:CASTOR1:CASTOR1 [lysosomal membrane]
Outputs: CASTOR1:L-Arg dimer [cytosol] + KICSTOR:GATOR1:GATOR2 [lysosomal membrane]
Where:
  KICSTOR:GATOR1:GATOR2:CASTOR1:CASTOR1 = complex of GATOR2:CASTOR1:CASTOR1, KICSTOR:GATOR1
  GATOR2:CASTOR1:CASTOR1 = complex of CASTOR1 dimer, GATOR2
  CASTOR1 dimer = complex of 2 Castor1
  CASTOR1:L-Arg dimer = complex of 2 CASTOR1:L-Arg
PMID: 27648300, 28199306, 28066558, 27487210, 26972053

Step 11: RRAGA,B hydrolyzes GTP
Inputs: v-ATPase:Ragulator:RRAGA,B:GTP:RRAGC,D:GDP:mTORC1:RHEB:GTP [lysosomal membrane]
Outputs: v-ATPase:Ragulator:RRAGA,B:GDP:RRAGC,D:GDP:mTORC1:RHEB:GTP [lysosomal membrane] + Pi [cytosol]
Catalysed by: v-ATPase:Ragulator:RRAGA,B:GTP:RRAGC,D:GDP:mTORC1:RHEB:GTP [lysosomal membrane], GTPase activity (active unit: RRAGA, RRAGB:GTP) (EC 3.6.5.-)
Activators (+): KICSTOR:GATOR1:GATOR2:SESN1,2 [lysosomal membrane] | KICSTOR:GATOR1:GATOR2:CASTOR1:CASTOR1 [lysosomal membrane] | KICSTOR:GATOR1:GATOR2:CASTOR1:CASTOR2 [lysosomal membrane] | KICSTOR:GATOR1:BMT2 [lysosomal membrane]
Inhibited by: KICSTOR:GATOR1:GATOR2 [lysosomal membrane]
Where:
  v-ATPase:Ragulator:RRAGA,B:GDP:RRAGC,D:GDP:mTORC1:RHEB:GTP = complex of RHEB:GTP, v-ATPase:Ragulator:RRAGA,B:GDP:RRAGC,D:GDP, mTORC1
  KICSTOR:GATOR1:BMT2 = complex of GATOR1, KICSTOR, BMT2 (Samtor)
PMID: 7499430, 27487210, 26972053, 26586190, 27648300, 28066558, 29123071, 25819761, 25259925, 26449471, 25457612, 23723238, 25263562, 30651352

Step 12: BMT2 (SAMTOR) binds S-adenosylmethionine and dissociates from KICSTOR:GATOR1
Inputs: KICSTOR:GATOR1:BMT2 [lysosomal membrane] + SAM [cytosol]
Outputs: BMT2:AdoMet [cytosol] + KICSTOR:GATOR1 [lysosomal membrane]
Where:
  SAM = S-adenosyl-L-methionine zwitterion
  BMT2:AdoMet = complex of SAM, BMT2 (Samtor)
PMID: 28199306, 29123071

Genes (55): Atp6v0b, Atp6v0c, Atp6v0d1, Atp6v0d2, Atp6v0e, Atp6v0e2, Atp6v1a, Atp6v1b1, Atp6v1b2, Atp6v1c1, Atp6v1c2, Atp6v1d, Atp6v1e1, Atp6v1e2, Atp6v1f, Atp6v1g1, Atp6v1g2, Atp6v1g3, Atp6v1h, Castor1, Castor2, Depdc5, Flcn, Fnip1, Fnip2, Itfg2, Kics2, Kptn, Lamtor1, Lamtor2, Lamtor3, Lamtor4, Lamtor5, Mios, Mlst8, Mtor, Nprl2, Nprl3, Rheb, Rptor, Rraga, Rragb, Rragc, Rragd, Samtor, Sec13, Seh1l, Sesn1, Sesn2, Sh3bp4, Slc38a9, Szt2, Tcirg1, Wdr24, Wdr59